A KEGG organism pathway
Organism: Azospirillum doebereinerae (Prokaryotes > Bacteria > Alphaproteobacteria > Azospirillum)
Genes are placed on KEGG's reference pathway by orthology. The organism may not use every step.

## Genes
  secY (ACIU1J_09150): (GenBank) preprotein translocase subunit SecY [K03076]
  secE (ACIU1J_09320): (GenBank) preprotein translocase subunit SecE [K03073]
  secG (ACIU1J_14510): (GenBank) preprotein translocase subunit SecG [K03075]
  secF (ACIU1J_04485): (GenBank) protein translocase subunit SecF [K03074]
  secD (ACIU1J_04480): (GenBank) protein translocase subunit SecD [K12257]
  yajC (ACIU1J_04475): (GenBank) preprotein translocase subunit YajC [K03210]
  yidC (ACIU1J_00915): (GenBank) membrane protein insertase YidC [K03217]
  secA (ACIU1J_12755): (GenBank) preprotein translocase subunit SecA [K03070; EC 7.4.2.8]
  ffh (ACIU1J_00880): (GenBank) signal recognition particle protein [K03106; EC 3.6.5.4]
  ffs (ACIU1J_00735): (GenBank) signal recognition particle sRNA small type [K01983]
  ftsY (ACIU1J_07470): (GenBank) signal recognition particle-docking protein FtsY [K03110]
  ACIU1J_01160: twin-arginine translocase TatA/TatE family subunit [K03116]
  ACIU1J_04755: twin-arginine translocase TatA/TatE family subunit [K03116]
  ACIU1J_17345: twin-arginine translocase TatA/TatE family subunit [K03116]
  tatB (ACIU1J_04750): (GenBank) Sec-independent protein translocase protein TatB [K03117]
  tatC (ACIU1J_04745): (GenBank) twin-arginine translocase subunit TatC [K03118]
  lepB (ACIU1J_05700): (GenBank) signal peptidase I [K03100; EC 3.4.21.89]
  lspA (ACIU1J_01505): (GenBank) signal peptidase II [K03101; EC 3.4.23.36]

The pathway described above: Protein export - Azospirillum doebereinerae
KEGG pathway adj03060
Class: Genetic Information Processing > Folding, sorting and degradation
